Organism: Desulfonatronospira thiodismutans ASO3-1. Proteins placed by automatic annotation (unreviewed entries).

Sub-pathway: FMN from riboflavin (ATP route)
Step 1 of 1: riboflavin kinase (EC 2.7.1.26); FAD synthase (EC 2.7.7.2). Genes: Dthio_PD0840 (D6SS40)
  riboflavin + ATP = FMN + ADP + H(+) [RHEA:14357]
  FMN + ATP + H(+) = FAD + diphosphate [RHEA:17237]

Pathway: FMN biosynthesis (cofactor biosynthesis) in Desulfonatronospira thiodismutans ASO3-1.
